Pantothenate and CoA biosynthesis - Clostridium ljungdahlii
KEGG pathway clj00770
Organism: Clostridium ljungdahlii (Prokaryotes > Bacteria > Clostridia > Clostridium)
Genes are placed on KEGG's reference pathway by orthology. The organism may not use every step.
Class: Metabolism > Metabolism of cofactors and vitamins

[Coenzyme A biosynthesis, pantothenate => CoA (module M00120, complete in this genome)]
Step 1: Pantothenate => D-4'-Phosphopantothenate. ATP + Pantothenate <=> ADP + D-4'-Phosphopantothenate (R03018, EC 2.7.1.33). Catalysed by type III pantothenate kinase: CLJU_c41520.
Step 2: D-4'-Phosphopantothenate => (R)-4'-Phosphopantothenoyl-L-cysteine. CTP + D-4'-Phosphopantothenate + L-Cysteine <=> CMP + Diphosphate + (R)-4'-Phosphopantothenoyl-L-cysteine (R04231, EC 6.3.2.5). Catalysed by phosphopantothenoylcysteine decarboxylase / phosphopantothenate---cysteine ligase: coaBC (CLJU_c12540).
Step 3: (R)-4'-Phosphopantothenoyl-L-cysteine => Pantetheine 4'-phosphate. (R)-4'-Phosphopantothenoyl-L-cysteine <=> Pantetheine 4'-phosphate + CO2 (R03269, EC 4.1.1.36). Catalysed by phosphopantothenoylcysteine decarboxylase / phosphopantothenate---cysteine ligase: coaBC.
Step 4: Pantetheine 4'-phosphate <=> Dephospho-CoA. ATP + Pantetheine 4'-phosphate <=> Diphosphate + Dephospho-CoA (R03035, EC 2.7.7.3). Catalysed by pantetheine-phosphate adenylyltransferase: coaD (CLJU_c12720).
Step 5: Dephospho-CoA => CoA. ATP + Dephospho-CoA <=> ADP + CoA (R00130, EC 2.7.1.24). Catalysed by dephospho-CoA kinase: coaE (CLJU_c33600).

[Pyrimidine degradation, uracil => beta-alanine, thymine => 3-aminoisobutanoate (module M00046, partly present)]
Step 1: Uracil <=> 5,6-Dihydrouracil. 5,6-Dihydrouracil + NAD+ <=> Uracil + NADH + H+ (R00977, EC 1.3.1.1). Catalysed by dihydropyrimidine dehydrogenase (NAD+) subunit PreA: CLJU_c35870.
Step 2: 5,6-Dihydrouracil => 3-Ureidopropionate. 5,6-Dihydrouracil + H2O <=> 3-Ureidopropionate (R02269, EC 3.5.2.2). Catalysed by dihydropyrimidinase: CLJU_c23790, CLJU_c35890.
Step 3: 3-Ureidopropionate => beta-Alanine. 3-Ureidopropionate + H2O <=> beta-Alanine + CO2 + Ammonia (R00905, EC 3.5.1.6). Catalysed by beta-ureidopropionase / N-carbamoyl-L-amino-acid hydrolase: amaB2 (CLJU_c35910).
Step 4: New starting compound: Thymine => (R)-5,6-Dihydrothymine. (R)-5,6-Dihydrothymine + NAD+ <=> Thymine + NADH + H+ (R11026, EC 1.3.1.1). Catalysed by dihydropyrimidine dehydrogenase (NAD+) subunit PreA: CLJU_c35870.
Step 5: (R)-5,6-Dihydrothymine => (R)-3-Ureidoisobutyrate. (R)-5,6-Dihydrothymine + H2O <=> (R)-3-Ureidoisobutyrate (R03055, EC 3.5.2.2). Catalysed by dihydropyrimidinase: CLJU_c23790, CLJU_c35890.
Step 6: (R)-3-Ureidoisobutyrate => (R)-3-Amino-2-methylpropanoate. (R)-3-Ureidoisobutyrate + H2O <=> (R)-3-Amino-2-methylpropanoate + CO2 + Ammonia (R04666, EC 3.5.1.6). Catalysed by beta-ureidopropionase / N-carbamoyl-L-amino-acid hydrolase: amaB2.

[Further reactions]
2-Dehydropantoate <=> (R)-Pantoate. (R)-Pantoate + NADP+ <=> 2-Dehydropantoate + NADPH + H+ (R02472, EC 1.1.1.169). Catalysed by 2-dehydropantoate 2-reductase: CLJU_c08720, CLJU_c20360, panE (CLJU_c17690).
L-Valine <=> 3-Methyl-2-oxobutanoic acid. L-Valine + 2-Oxoglutarate <=> 3-Methyl-2-oxobutanoic acid + L-Glutamate (R01214, EC 2.6.1.42). Catalysed by branched-chain amino acid aminotransferase: ilvE1 (CLJU_c09370), CLJU_c08740.
CoA + Apo-[acyl-carrier protein] => Acyl-carrier protein + Adenosine 3',5'-bisphosphate. CoA + Apo-[acyl-carrier protein] <=> Adenosine 3',5'-bisphosphate + Acyl-carrier protein (R01625, EC 2.7.8.7). Catalysed by holo-[acyl-carrier protein] synthase: acpS (CLJU_c03000).
Pyruvate => (S)-2-Acetolactate. (S)-2-Acetolactate + CO2 <=> 2 Pyruvate (R00226, EC 2.2.1.6). Catalysed by acetolactate synthase I/II/III large subunit: ilvB (CLJU_c23420), ilvI (CLJU_c20420), CLJU_c38920; acetolactate synthase I/III small subunit: ilvH (CLJU_c20430).
(S)-2-Acetolactate => (R)-2,3-Dihydroxy-3-methylbutanoate. (R)-2,3-Dihydroxy-3-methylbutanoate + NADP+ <=> (S)-2-Acetolactate + NADPH + H+ (R04439, EC 1.1.1.86). Catalysed by ketol-acid reductoisomerase: ilvC2 (CLJU_c20390), ilvC3 (CLJU_c20400), ilvC1 (CLJU_c15310).
(R)-2,3-Dihydroxy-3-methylbutanoate => 3-Methyl-2-oxobutanoic acid. (R)-2,3-Dihydroxy-3-methylbutanoate <=> 3-Methyl-2-oxobutanoic acid + H2O (R04441, EC 4.2.1.9). Catalysed by dihydroxy-acid dehydratase: ilvD (CLJU_c20410).
Pantetheine => Pantetheine 4'-phosphate. ATP + Pantetheine <=> ADP + Pantetheine 4'-phosphate (R02971, EC 2.7.1.33). Catalysed by type III pantothenate kinase: CLJU_c41520.
N-((R)-Pantothenoyl)-L-cysteine => (R)-4'-Phosphopantothenoyl-L-cysteine. ATP + N-((R)-Pantothenoyl)-L-cysteine <=> ADP + (R)-4'-Phosphopantothenoyl-L-cysteine (R04391, EC 2.7.1.33). Catalysed by type III pantothenate kinase: CLJU_c41520.

[Modules complete in this genome]
Valine/isoleucine biosynthesis, pyruvate => valine / 2-oxobutanoate => isoleucine (M00019)
Coenzyme A biosynthesis, pantothenate => CoA (M00120)
